L-rhamnose metabolism in Rhizobium metallidurans

Class: Carbohydrate metabolism. Proteins placed by automatic annotation (unreviewed entries).

Member: L-rhamnose mutarotase (EC 5.1.3.32). Genes: rhaM (GGQ67_003100, A0A7W6GBU6)
  alpha-L-rhamnose = beta-L-rhamnose [RHEA:25584]
